One subsystem of Gut microbiome atlas model msp_1859, a genome-scale metabolic model of unclassified Alistipes (metagenomic species pangenome msp_1859): 4 reactions.
The model file names no subsystems; reactions are grouped by the subsystem or pathway that their identifiers have in BiGG, VMH, KEGG or MetaCyc, so a group may be only a fragment of its pathway.

reaction | equation | compartment | EC | gene rule | PMID
phenylacrylic acid decarboxylase | H+ + 4-Coumarate -> CO2 + 4-Vinylphenol | cytosol | 4.1.1.- | - | -
rxn02415 | H+ + Caffeate -> CO2 + 3,4-Dihydroxystyrene | cytosol | 4.1.1.- | - | -
beta-D-Glucosyl-2-coumarinate glucohydrolase | H2O + beta-D-Glucosyl-2-coumarinate -> D-Glucose + 2-Coumarinate | cytosol | 3.2.1.21 | - | -
S-adenosyl-L-methionine:caffeoyl-CoA 3-O-methyltransferase | S-Adenosyl-L-methionine + 5-Hydroxyferuloyl-CoA <-> S-Adenosyl-homocysteine + H+ + Sinapoyl-CoA | cytosol | 2.1.1.104 | - | -

Subsystem: Phenylpropanoid biosynthesis